Lysine degradation - Methanobacterium formicicum BRM9
KEGG pathway mfc00310
Organism: Methanobacterium formicicum BRM9 (Prokaryotes > Archaea > Methanobacteriota > Methanobacterium)
The steps and any description are KEGG's general ones. This genome's genes are matched to them by orthology.
Class: Metabolism > Amino acid metabolism

Reactions
  Acetoacetyl-CoA => Acetyl-CoA. 2 Acetyl-CoA <=> CoA + Acetoacetyl-CoA (R00238, EC 2.3.1.9). Catalysed by acetyl-CoA C-acetyltransferase: BRM9_1452.
  Enzyme N6-(dihydrolipoyl)lysine => Enzyme N6-(lipoyl)lysine. Enzyme N6-(dihydrolipoyl)lysine + NAD+ <=> Enzyme N6-(lipoyl)lysine + NADH + H+ (R07618, EC 1.8.1.4). Catalysed by dihydrolipoyl dehydrogenase: BRM9_2003.

Compounds on the reference map, across all species
Acetyl-CoA; 2-Oxoglutarate; Glycine; Succinate; L-Lysine; Thiamin diphosphate; Butanoyl-CoA; Acetoacetate; 2-Oxoadipate; Acetoacetyl-CoA; L-Pipecolate; 5-Aminopentanoate; N6-(L-1,3-Dicarboxypropyl)-L-lysine; (S)-2,3,4,5-Tetrahydropyridine-2-carboxylate; Carnitine; Glutarate; Glutaryl-CoA; D-Lysine; Crotonoyl-CoA; L-2-Aminoadipate; 5-Aminopentanamide; (R)-2-Hydroxyglutarate; (3S)-3,6-Diaminohexanoate; (S)-3-Hydroxybutanoyl-CoA; 4-Trimethylammoniobutanal; 4-Trimethylammoniobutanoate; (3S,5S)-3,5-Diaminohexanoate; Procollagen 5-hydroxy-L-lysine; (3S)-3-Hydroxy-N6,N6,N6-trimethyl-L-lysine; Cadaverine; Protein lysine; N6-Acetyl-L-lysine; 5-Acetamidopentanoate; (S)-2-Hydroxyglutarate; 6-Amino-2-oxohexanoate; 5-Oxopentanoate; 5-Phosphooxy-L-lysine; (S)-5-Amino-3-oxohexanoic acid; N6,N6,N6-Trimethyl-L-lysine; D-Lysopine; L-2-Aminoadipate 6-semialdehyde; Delta1-Piperideine-2-carboxylate; 5-(D-Galactosyloxy)-L-lysine-procollagen; (2R,5S)-2,5-Diaminohexanoate; L-3-Aminobutyryl-CoA; Protein N6-methyl-L-lysine; Protein N6,N6-dimethyl-L-lysine; Protein N6,N6,N6-trimethyl-L-lysine; 6-Acetamido-2-oxohexanoate; 2-Amino-5-oxohexanoate; [Dihydrolipoyllysine-residue succinyltransferase] S-glutaryldihydrolipoyllysine; 5-Aminopentanal; Enzyme N6-(lipoyl)lysine; Enzyme N6-(dihydrolipoyl)lysine; L-Hydroxylysine; 4-Carboxy-1-hydroxybutyryl-ThPP

Related pathways
  Citrate cycle (TCA cycle); Lysine biosynthesis; Biotin metabolism
